IMP biosynthesis via de novo pathway in Mastacembelus armatus

Class: Purine metabolism. Proteins placed by automatic annotation (unreviewed entries).

Sub-pathway: 5-amino-1-(5-phospho-D-ribosyl)imidazole from N(2)-formyl-N(1)-(5-phospho-D-ribosyl)glycinamide
Step 2 of 2: phosphoribosylformylglycinamidine cyclo-ligase (EC 6.3.3.1); phosphoribosylamine--glycine ligase (EC 6.3.4.13); phosphoribosylglycinamide formyltransferase 1 (EC 2.1.2.2). Genes: ENSMAMG00000005860.2 (A0A3Q3L4C8)
  2-formamido-N(1)-(5-O-phospho-beta-D-ribosyl)acetamidine + ATP = 5-amino-1-(5-phospho-beta-D-ribosyl)imidazole + ADP + phosphate + H(+) [RHEA:23032]
  5-phospho-beta-D-ribosylamine + glycine + ATP = N(1)-(5-phospho-beta-D-ribosyl)glycinamide + ADP + phosphate + H(+) [RHEA:17453]
  N(1)-(5-phospho-beta-D-ribosyl)glycinamide + (6R)-10-formyltetrahydrofolate = N(2)-formyl-N(1)-(5-phospho-beta-D-ribosyl)glycinamide + (6S)-5,6,7,8-tetrahydrofolate + H(+) [RHEA:15053]

Sub-pathway: 5-amino-1-(5-phospho-D-ribosyl)imidazole-4-carboxamide from 5-amino-1-(5-phospho-D-ribosyl)imidazole-4-carboxylate
Step 2 of 2: adenylosuccinate lyase (EC 4.3.2.2). Genes: ENSMAMG00000005541.2 (A0A3Q3L3V0)
  N(6)-(1,2-dicarboxyethyl)-AMP = fumarate + AMP [RHEA:16853]
  (2S)-2-[5-amino-1-(5-phospho-beta-D-ribosyl)imidazole-4-carboxamido]succinate = 5-amino-1-(5-phospho-beta-D-ribosyl)imidazole-4-carboxamide + fumarate [RHEA:23920]
Step 2 of 2: adenylosuccinate lyase (EC 4.3.2.2). Genes: ENSMAMG00000005541.2 (A0A3Q3L3X5)
  (2S)-2-[5-amino-1-(5-phospho-beta-D-ribosyl)imidazole-4-carboxamido]succinate = 5-amino-1-(5-phospho-beta-D-ribosyl)imidazole-4-carboxamide + fumarate [RHEA:23920]
  N(6)-(1,2-dicarboxyethyl)-AMP = fumarate + AMP [RHEA:16853]

Sub-pathway: IMP from 5-formamido-1-(5-phospho-D-ribosyl)imidazole-4-carboxamide
Step 1 of 1: IMP cyclohydrolase (EC 3.5.4.10); phosphoribosylaminoimidazolecarboxamide formyltransferase (EC 2.1.2.3). Genes: ENSMAMG00000009926.2 (A0A3Q3LKI5)
  IMP + H2O = 5-formamido-1-(5-phospho-D-ribosyl)imidazole-4-carboxamide [RHEA:18445]
  (6R)-10-formyltetrahydrofolate + 5-amino-1-(5-phospho-beta-D-ribosyl)imidazole-4-carboxamide = 5-formamido-1-(5-phospho-D-ribosyl)imidazole-4-carboxamide + (6S)-5,6,7,8-tetrahydrofolate [RHEA:22192]
  10-formyldihydrofolate + 5-amino-1-(5-phospho-beta-D-ribosyl)imidazole-4-carboxamide = 5-formamido-1-(5-phospho-D-ribosyl)imidazole-4-carboxamide + 7,8-dihydrofolate [RHEA:59144]

Sub-pathway: N(1)-(5-phospho-D-ribosyl)glycinamide from 5-phospho-alpha-D-ribose 1-diphosphate
Step 1 of 2: amidophosphoribosyltransferase (EC 2.4.2.14). Genes: ENSMAMG00000027956.1 (A0A7N8WL68)
  5-phospho-beta-D-ribosylamine + L-glutamate + diphosphate = 5-phospho-alpha-D-ribose 1-diphosphate + L-glutamine + H2O [RHEA:14905]

Not placed at a step:
Other members. Genes: ENSMAMG00000017333.2 (A0A3Q3MEN6), ENSMAMG00000015414.2 (A0A3Q3MJ65)
